L-cysteine biosynthesis in Blastomyces gilchristii SLH14081

Class: Amino-acid biosynthesis. Proteins placed by automatic annotation (unreviewed entries).

Sub-pathway: L-cysteine from L-homocysteine and L-serine
Step 1 of 2: cystathionine beta-synthase (EC 4.2.1.22). Genes: BDBG_09439 (A0A179V230)
  L-homocysteine + L-serine = L,L-cystathionine + H2O [RHEA:10112]
